Organism: Dulcicalothrix desertica PCC 7102. Proteins placed by automatic annotation (unreviewed entries).

Member: anhydro-N-acetylmuramic acid kinase (EC 2.7.1.170). Genes: anmK (DSM106972_074400, A0A3S1CYD6)
  1,6-anhydro-N-acetyl-beta-muramate + ATP + H2O = N-acetyl-D-muramate 6-phosphate + ADP + H(+) [RHEA:24952]

Pathway: peptidoglycan recycling (cell wall biogenesis) in Dulcicalothrix desertica PCC 7102.
